Organism: Pterocles burchelli. Proteins placed by automatic annotation (unreviewed entries).

Member: diphthine--ammonia ligase (EC 6.3.1.14). Genes: Dph6 (PTEBUR_R10101, A0A7K5YZ22)
  diphthine-[translation elongation factor 2] + NH4(+) + ATP = diphthamide-[translation elongation factor 2] + AMP + diphosphate + H(+) [RHEA:19753]
Member: 2-(3-amino-3-carboxypropyl)histidine synthase (EC 2.5.1.108). Genes: Dph1 (PTEBUR_R11170, A0A7K5Z1N3)
  L-histidyl-[translation elongation factor 2] + S-adenosyl-L-methionine = 2-[(3S)-amino-3-carboxypropyl]-L-histidyl-[translation elongation factor 2] + S-methyl-5'-thioadenosine + H(+) [RHEA:36783]
Member: diphthine methyl ester synthase (EC 2.1.1.314). Genes: Dph5 (PTEBUR_R06695, A0A7K5YPX9)
  2-[(3S)-amino-3-carboxypropyl]-L-histidyl-[translation elongation factor 2] + 4 S-adenosyl-L-methionine = diphthine methyl ester-[translation elongation factor 2] + 4 S-adenosyl-L-homocysteine + 3 H(+) [RHEA:42652]
Other members. Genes: Dph2 (PTEBUR_R01514, A0A7K5Y6D6)

Pathway: peptidyl-diphthamide biosynthesis (protein modification) in Pterocles burchelli.
